L-serine biosynthesis in Arachis hypogaea

Class: Amino-acid biosynthesis. Proteins placed by automatic annotation (unreviewed entries).

Sub-pathway: L-serine from 3-phospho-D-glycerate
Step 1 of 3: phosphoglycerate dehydrogenase (EC 1.1.1.95). Genes: Ahy_B09g099960 (A0A444XV99), Ahy_B04g068939 (A0A444ZB77), Ahy_A09g042173 (A0A445BF10), Ahy_A07g037429 (A0A445CIS5)
  (2R)-3-phosphoglycerate + NAD(+) = 3-phosphooxypyruvate + NADH + H(+) [RHEA:12641]
Step 2 of 3: phosphoserine transaminase (EC 2.6.1.52). Genes: Ahy_Scaffold1g107191 (A0A444WUY4)
  O-phospho-L-serine + 2-oxoglutarate = 3-phosphooxypyruvate + L-glutamate [RHEA:14329]
  4-(phosphooxy)-L-threonine + 2-oxoglutarate = (R)-3-hydroxy-2-oxo-4-phosphooxybutanoate + L-glutamate [RHEA:16573]
